Organism: Leucopsar rothschildi. Proteins placed by automatic annotation (unreviewed entries).

Member: alpha-1,3-mannosyl-glycoprotein 2-beta-N-acetylglucosaminyltransferase (EC 2.4.1.101). Genes: Mgat1 (LEUROT_R14496, A0A7K8EUT2)
  N(4)-(alpha-D-Man-(1->3)-[alpha-D-Man-(1->3)-[alpha-D-Man-(1->6)]-alpha-D-Man-(1->6)]-beta-D-Man-(1->4)-beta-D-GlcNAc-(1->4)-beta-D-GlcNAc)-L-asparaginyl-[protein] (N-glucan mannose isomer 5A1,2) + UDP-N-acetyl-alpha-D-glucosamine = N(4)-{beta-D-GlcNAc-(1->2)-alpha-D-Man-(1->3)-[alpha-D-Man-(1->3)-[alpha-D-Man-(1->6)]-alpha-D-Man-(1->6)]-beta-D-Man-(1->4)-beta-D-GlcNAc-(1->4)-beta-D-GlcNAc}-L-asparaginyl-[protein] + UDP + H(+) [RHEA:11456]
Member: D-ribitol-5-phosphate cytidylyltransferase (EC 2.7.7.40). Genes: Ispd (LEUROT_R06413, A0A7K8EC24)
  D-ribitol 5-phosphate + CTP + H(+) = CDP-L-ribitol + diphosphate [RHEA:12456]
  D-ribulose 5-phosphate + CTP + H(+) = CDP-D-ribulose + diphosphate [RHEA:53612]
  D-ribose 5-phosphate + CTP + H(+) = CDP-D-ribose + diphosphate [RHEA:53872]
Member: alpha-1,6-mannosyl-glycoprotein 2-beta-N-acetylglucosaminyltransferase (EC 2.4.1.143). Genes: Mgat2 (LEUROT_R14773, A0A7K8DV83)
  an N(4)-{beta-D-GlcNAc-(1->2)-alpha-D-Man-(1->3)-[alpha-D-Man-(1->6)]-beta-D-Man-(1->4)-beta-D-GlcNAc-(1->4)-beta-D-GlcNAc}-L-asparaginyl-[protein] + UDP-N-acetyl-alpha-D-glucosamine = N(4)-{beta-D-GlcNAc-(1->2)-alpha-D-Man-(1->3)-[beta-D-GlcNAc-(1->2)-alpha-D-Man-(1->6)]-beta-D-Man-(1->4)-beta-D-GlcNAc-(1->4)-beta-D-GlcNAc}-L-asparaginyl-[protein] + UDP + H(+) [RHEA:12941]
Member: dolichyldiphosphatase (EC 3.6.1.43). Genes: Dolpp1 (LEUROT_R06946, A0A7K8E1N0)
  a di-trans,poly-cis-dolichyl diphosphate + H2O = a di-trans,poly-cis-dolichyl phosphate + phosphate + H(+) [RHEA:14385]
Member: xylosylprotein 4-beta-galactosyltransferase (EC 2.4.1.133). Genes: B4galt7 (LEUROT_R11984, A0A7K8EUL2)
  3-O-(beta-D-xylosyl)-L-seryl-[protein] + UDP-alpha-D-galactose = 3-O-(beta-D-galactosyl-(1->4)-beta-D-xylosyl)-L-seryl-[protein] + UDP + H(+) [RHEA:15297]
Member: N-acetylgalactosaminide beta-1,3-galactosyltransferase (EC 2.4.1.122). Genes: C1galt1 (LEUROT_R08948, A0A7K8EN40)
  an N-acetyl-alpha-D-galactosaminyl derivative + UDP-alpha-D-galactose = a beta-D-galactosyl-(1->3)-N-acetyl-alpha-D-galactosaminyl derivative + UDP + H(+) [RHEA:15621]
Member: alpha-1,6-mannosyl-glycoprotein 6-beta-N-acetylglucosaminyltransferase (EC 2.4.1.155). Genes: Mgat5 (LEUROT_R07574, A0A7K8DR91), Mgat5b (LEUROT_R09342, A0A7K8E6R0)
  N(4)-{beta-D-GlcNAc-(1->2)-[beta-D-GlcNAc-(1->4)]-alpha-D-Man-(1->3)-[beta-D-GlcNAc-(1->2)-alpha-D-Man-(1->6)]-beta-D-Man-(1->4)-beta-D-GlcNAc-(1->4)-beta-D-GlcNAc}-L-asparaginyl-[protein] + UDP-N-acetyl-alpha-D-glucosamine = N(4)-{beta-D-GlcNAc-(1->2)-[beta-D-GlcNAc-(1->4)]-alpha-D-Man-(1->3)-[beta-D-GlcNAc-(1->2)-[beta-D-GlcNAc-(1->6)]-alpha-D-Man-(1->6)]-beta-D-Man-(1->4)-beta-D-GlcNAc-(1->4)-beta-D-GlcNAc}-L-asparaginyl-[protein] + UDP + H(+) [RHEA:16921]
Member: N-acetyllactosamine synthase (EC 2.4.1.90). Genes: B4galt2 (LEUROT_R12380, A0A7K8E4B9), B4galt1 (LEUROT_R11000, A0A7K8E7E5), B4galt4 (LEUROT_R11302, A0A7K8ERV9)
  N-acetyl-D-glucosamine + UDP-alpha-D-galactose = beta-D-galactosyl-(1->4)-N-acetyl-D-glucosamine + UDP + H(+) [RHEA:17745]
Member: N-acetyllactosamine synthase (EC 2.4.1.90); neolactotriaosylceramide beta-1,4-galactosyltransferase (EC 2.4.1.275); beta-N-acetylglucosaminylglycopeptide beta-1,4-galactosyltransferase (EC 2.4.1.38). Genes: B4galt3_0 (LEUROT_R09885, A0A7K8ERT4)
  N-acetyl-D-glucosamine + UDP-alpha-D-galactose = beta-D-galactosyl-(1->4)-N-acetyl-D-glucosamine + UDP + H(+) [RHEA:17745]
  a beta-D-GlcNAc-(1->3)-beta-D-Gal-(1->4)-beta-D-Glc-(1<->1)-Cer(d18:1(4E)) + UDP-alpha-D-galactose = a neolactoside nLc4Cer(d18:1(4E)) + UDP + H(+) [RHEA:31499]
  an N-acetyl-beta-D-glucosaminyl derivative + UDP-alpha-D-galactose = a beta-D-galactosyl-(1->4)-N-acetyl-beta-D-glucosaminyl derivative + UDP + H(+) [RHEA:22932]
  a neolactoside IV(3)-beta-GlcNAc-nLc4Cer + UDP-alpha-D-galactose = a neolactoside nLc6Cer + UDP + H(+) [RHEA:62548]
  a beta-D-glucosylceramide + UDP-alpha-D-galactose = a beta-D-galactosyl-(1->4)-beta-D-glucosyl-(1<->1)-ceramide + UDP + H(+) [RHEA:62552]
Member: dolichyl-phosphate beta-D-mannosyltransferase (EC 2.4.1.83). Genes: Dpm1 (LEUROT_R13083, A0A7K8EJW4)
  a di-trans,poly-cis-dolichyl phosphate + GDP-alpha-D-mannose = a di-trans,poly-cis-dolichyl beta-D-mannosyl phosphate + GDP [RHEA:21184]
Member: dolichyl-diphosphooligosaccharide--protein glycotransferase (EC 2.4.99.18). Genes: Stt3b (LEUROT_R08111, A0A7K8E1I9), Stt3a (LEUROT_R13149, A0A7K8EPG2)
  a di-trans,poly-cis-dolichyl diphosphooligosaccharide + L-asparaginyl-[protein] = N(4)-(oligosaccharide-(1->4)-N-acetyl-beta-D-glucosaminyl-(1->4)-N-acetyl-beta-D-glucosaminyl)-L-asparaginyl-[protein] + a di-trans,poly-cis-dolichyl diphosphate + H(+) [RHEA:22980]
Member: galactosylgalactosylxylosylprotein 3-beta-glucuronosyltransferase (EC 2.4.1.135). Genes: B3gat1_0 (LEUROT_R02361, A0A7K8EF16), B3gat2 (LEUROT_R01108, A0A7K8EMF8), B3gat1_1 (LEUROT_R00946, A0A7K8ERZ7)
  3-O-(beta-D-galactosyl-(1->3)-beta-D-galactosyl-(1->4)-beta-D-xylosyl)-L-seryl-[protein] + UDP-alpha-D-glucuronate = 3-O-(beta-D-GlcA-(1->3)-beta-D-Gal-(1->3)-beta-D-Gal-(1->4)-beta-D-Xyl)-L-seryl-[protein] + UDP + H(+) [RHEA:24168]
Member: GDP-Man:Man1GlcNAc2-PP-dolichol alpha-1,3-mannosyltransferase (EC 2.4.1.132); GDP-Man:Man2GlcNAc2-PP-dolichol alpha-1,6-mannosyltransferase (EC 2.4.1.257). Genes: Alg2 (LEUROT_R02220, A0A7K8E296)
  a beta-D-Man-(1->4)-beta-D-GlcNAc-(1->4)-alpha-D-GlcNAc-diphospho-di-trans,poly-cis-dolichol + GDP-alpha-D-mannose = an alpha-D-Man-(1->3)-beta-D-Man-(1->4)-beta-D-GlcNAc-(1->4)-alpha-D-GlcNAc-diphospho-di-trans,poly-cis-dolichol + GDP + H(+) [RHEA:29515]
  an alpha-D-Man-(1->3)-beta-D-Man-(1->4)-beta-D-GlcNAc-(1->4)-alpha-D-GlcNAc-diphospho-di-trans,poly-cis-dolichol + GDP-alpha-D-mannose = an alpha-D-Man-(1->3)-[alpha-D-Man-(1->6)]-beta-D-Man-(1->4)-beta-D-GlcNAc-(1->4)-alpha-D-GlcNAc-diphospho-di-trans,poly-cis-dolichol + GDP + H(+) [RHEA:29519]
Member: GDP-Man:Man3GlcNAc2-PP-dolichol alpha-1,2-mannosyltransferase (EC 2.4.1.131). Genes: Alg11 (LEUROT_R01367, A0A7K8E355)
  an alpha-D-Man-(1->3)-[alpha-D-Man-(1->6)]-beta-D-Man-(1->4)-beta-D-GlcNAc-(1->4)-alpha-D-GlcNAc-diphospho-di-trans,poly-cis-dolichol + 2 GDP-alpha-D-mannose = an alpha-D-Man-(1->2)-alpha-D-Man-(1->2)-alpha-D-Man-(1->3)-[alpha-D-Man-(1->6)]-beta-D-Man-(1->4)-beta-D-GlcNAc-(1->4)-alpha-D-GlcNAc-diphospho-di-trans,poly-cis-dolichol + 2 GDP + 2 H(+) [RHEA:29523]
Member: dolichyl-P-Man:Man5GlcNAc2-PP-dolichol alpha-1,3-mannosyltransferase (EC 2.4.1.258). Genes: Alg3 (LEUROT_R04373, A0A7K8EBZ8)
  an alpha-D-Man-(1->2)-alpha-D-Man-(1->2)-alpha-D-Man-(1->3)-[alpha-D-Man-(1->6)]-beta-D-Man-(1->4)-beta-D-GlcNAc-(1->4)-alpha-D-GlcNAc-diphospho-di-trans,poly-cis-dolichol + a di-trans,poly-cis-dolichyl beta-D-mannosyl phosphate = an alpha-D-Man-(1->2)-alpha-D-Man-(1->2)-alpha-D-Man-(1->3)-[alpha-D-Man-(1->3)-alpha-D-Man-(1->6)]-beta-D-Man-(1->4)-beta-D-GlcNAc-(1->4)-alpha-D-GlcNAc-diphospho-di-trans,poly-cis-dolichol + a di-trans,poly-cis-dolichyl phosphate + H(+) [RHEA:29527]
Member: dolichyl-P-Man:Man7GlcNAc2-PP-dolichol alpha-1,6-mannosyltransferase (EC 2.4.1.260). Genes: Alg12 (LEUROT_R00074, A0A7K8DZZ7)
  an alpha-D-Man-(1->2)-alpha-D-Man-(1->2)-alpha-D-Man-(1->3)-[alpha-D-Man-(1->2)-alpha-D-Man-(1->3)-alpha-D-Man-(1->6)]-beta-D-Man-(1->4)-beta-D-GlcNAc-(1->4)-alpha-D-GlcNAc-diphospho-di-trans,poly-cis-dolichol + a di-trans,poly-cis-dolichyl beta-D-mannosyl phosphate = an alpha-D-Man-(1->2)-alpha-D-Man-(1->2)-alpha-D-Man-(1->3)-[alpha-D-Man-(1->2)-alpha-D-Man-(1->3)-[alpha-D-Man-(1->6)]-alpha-D-Man-(1->6)]-beta-D-Man-(1->4)-beta-D-GlcNAc-(1->4)-alpha-D-GlcNAc-diphospho-di-trans,poly-cis-dolichol + a di-trans,poly-cis-dolichyl phosphate + H(+) [RHEA:29535]
Member: dolichyl-P-Glc:Man9GlcNAc2-PP-dolichol alpha-1,3-glucosyltransferase (EC 2.4.1.267). Genes: Alg6 (LEUROT_R02107, A0A7K8DTJ8)
  an alpha-D-Man-(1->2)-alpha-D-Man-(1->2)-alpha-D-Man-(1->3)-[alpha-D-Man-(1->2)-alpha-D-Man-(1->3)-[alpha-D-Man-(1->2)-alpha-D-Man-(1->6)]-alpha-D-Man-(1->6)]-beta-D-Man-(1->4)-beta-D-GlcNAc-(1->4)-alpha-D-GlcNAc-diphospho-di-trans,poly-cis-dolichol + a di-trans,poly-cis-dolichyl beta-D-glucosyl phosphate = an alpha-D-Glc-(1->3)-alpha-D-Man-(1->2)-alpha-D-Man-(1->2)-alpha-D-Man-(1->3)-[alpha-D-Man-(1->2)-alpha-D-Man-(1->3)-[alpha-D-Man-(1->2)-alpha-D-Man-(1->6)]-alpha-D-Man-(1->6)]-beta-D-Man-(1->4)-beta-D-GlcNAc-(1->4)-alpha-D-GlcNAc-diphospho-di-trans,poly-cis-dolichol + a di-trans,poly-cis-dolichyl phosphate + H(+) [RHEA:30635]
Member: glucosylceramide beta-1,4-galactosyltransferase (EC 2.4.1.274). Genes: B4galt5 (LEUROT_R06584, A0A7K8DVN1), B4galt6 (LEUROT_R06267, A0A7K8E6H3)
  a beta-D-glucosyl-(1<->1')-N-acylsphing-4-enine + UDP-alpha-D-galactose = a beta-D-Gal-(1->4)-beta-D-Glc-(1<->1)-Cer(d18:1(4E)) + UDP + H(+) [RHEA:31495]
Member: protein O-mannose beta-1,4-N-acetylglucosaminyltransferase (EC 2.4.1.312). Genes: Pomgnt2 (LEUROT_R02751, A0A7K8DUB3)
  3-O-(alpha-D-mannosyl)-L-threonyl-[protein] + UDP-N-acetyl-alpha-D-glucosamine = 3-O-(N-acetyl-beta-D-glucosaminyl-(1->4)-alpha-D-mannosyl)-L-threonyl-[protein] + UDP + H(+) [RHEA:37663]
Member: polypeptide N-acetylgalactosaminyltransferase (EC 2.4.1.41). Genes: Galnt6 (LEUROT_R02103, A0A7K8DZ74), Galnt11 (LEUROT_R14209, A0A7K8E4E7), Galnt16 (LEUROT_R10494, A0A7K8E7A3), Galnt2 (LEUROT_R14540, A0A7K8EI87), Galnt14 (LEUROT_R04811, A0A7K8EKA9), Galnt10 (LEUROT_R04461, A0A7K8EQK1), Galnt7 (LEUROT_R14115, A0A7K8EQK2), Galntl6 (LEUROT_R14114, A0A7K8EQK3), Galnt3 (LEUROT_R02329, A0A7K8ET29)
  L-threonyl-[protein] + UDP-N-acetyl-alpha-D-galactosamine = a 3-O-[N-acetyl-alpha-D-galactosaminyl]-L-threonyl-[protein] + UDP + H(+) [RHEA:52424]
  L-seryl-[protein] + UDP-N-acetyl-alpha-D-galactosamine = a 3-O-[N-acetyl-alpha-D-galactosaminyl]-L-seryl-[protein] + UDP + H(+) [RHEA:23956]
Member. Genes: Pomgnt1 (LEUROT_R05827, A0A7K8DTG8)
  3-O-(alpha-D-mannosyl)-L-threonyl-[protein] + UDP-N-acetyl-alpha-D-glucosamine = 3-O-(N-acetyl-beta-D-glucosaminyl-(1->2)-alpha-D-mannosyl)-L-threonyl-[protein] + UDP + H(+) [RHEA:54128]
Member. Genes: Fut7 (LEUROT_R05048, A0A7K8EH91)
  an N-acetyl-alpha-neuraminyl-(2->3)-beta-D-galactosyl-(1->4)-N-acetyl-beta-D-glucosaminyl derivative + GDP-beta-L-fucose = an alpha-Neu5Ac-(2->3)-beta-D-Gal-(1->4)-[alpha-L-Fuc-(1->3)]-beta-D-GlcNAc derivative + GDP + H(+) [RHEA:56076]
Member: 4-galactosyl-N-acetylglucosaminide 3-alpha-L-fucosyltransferase (EC 2.4.1.152). Genes: Fut9 (LEUROT_R14535, A0A7K8EL93)
  an N-acetyl-alpha-neuraminyl-(2->3)-beta-D-galactosyl-(1->4)-N-acetyl-beta-D-glucosaminyl derivative + GDP-beta-L-fucose = an alpha-Neu5Ac-(2->3)-beta-D-Gal-(1->4)-[alpha-L-Fuc-(1->3)]-beta-D-GlcNAc derivative + GDP + H(+) [RHEA:56076]
  a beta-D-galactosyl-(1->4)-N-acetyl-beta-D-glucosaminyl derivative + GDP-beta-L-fucose = a beta-D-galactosyl-(1->4)-[alpha-L-fucosyl-(1->3)]-N-acetyl-beta-D-glucosaminyl derivative + GDP + H(+) [RHEA:14257]
  an alpha-Neu5Ac-(2->3)-beta-D-Gal-(1->4)-beta-D-GlcNAc-(1->3)-beta-D-Gal-(1->4)-beta-D-GlcNAc derivative + GDP-beta-L-fucose = an alpha-Neu5Ac-(2->3)-beta-D-Gal-(1->4)-beta-D-GlcNAc-(1->3)-beta-D-Gal-(1->4)-[alpha-L-Fuc-(1->3)]-beta-D-GlcNAc derivative + GDP + H(+) [RHEA:68044]
  a neolactoside nLc4Cer + GDP-beta-L-fucose = a neolactoside III(3)-alpha-Fuc-nLc4Cer + GDP + H(+) [RHEA:48376]
  alpha-N-glycoloylneuraminosyl-(2->3)-beta-D-galactosyl-(1->4)-N-acetyl-beta-D-glucosaminyl-(1->3)-beta-D-galactosyl-(1->4)-N-acetyl-beta-D-glucosaminyl-(1->3)-beta-D-galactosyl-(1->4)-beta-D-glucosyl-(1<->1')-ceramide + GDP-beta-L-fucose = alpha-N-glycoloylneuraminosyl-(2->3)-beta-D-galactosyl-(1->4)-N-acetyl-beta-D-glucosaminyl-(1->3)-beta-D-galactosyl-(1->4)-[alpha-L-fucosyl-(1->3)]-N-acetyl-beta-D-glucosaminyl-(1->3)-beta-D-galactosyl-(1->4)-beta-D-glucosyl-(1<->1')-ceramide + GDP + H(+) [RHEA:48388]
  beta-D-Gal-(1->4)-beta-D-GlcNAc-(1->3)-beta-D-Gal-(1->4)-D-Glc + GDP-beta-L-fucose = beta-D-Gal-(1->4)-[alpha-L-Fuc-(1->3)]-beta-D-GlcNAc-(1->3)-beta-D-Gal-(1->4)-D-Glc + GDP + H(+) [RHEA:77187]
  an alpha-L-Fuc-(1->2)-beta-D-Gal-(1->4)-beta-D-GlcNAc derivative + GDP-beta-L-fucose = an alpha-L-Fuc-(1->2)-beta-D-Gal-(1->4)-[alpha-L-Fuc-(1->3)]-beta-D-GlcNAc derivative + GDP + H(+) [RHEA:77191]
  alpha-D-galactosyl-(1->3)-beta-D-galactosyl-(1->4)-N-acetyl-beta-D-glucosaminyl-(1->3)-beta-D-galactosyl-(1->4)-beta-D-glucosyl-(1<->1')-ceramide + GDP-beta-L-fucose = a neolactoside IV(3)-alpha-Gal,III(3)-alpha-Fuc-nLc4Cer + GDP + H(+) [RHEA:48380]
Member. Genes: Uggt1 (LEUROT_R14059, A0A7K8DV01)
  N(4)-(alpha-D-Man-(1->2)-alpha-D-Man-(1->2)-alpha-D-Man-(1->3)-[alpha-D-Man-(1->2)-alpha-D-Man-(1->3)-[alpha-D-Man-(1->2)-alpha-D-Man-(1->6)]-alpha-D-Man-(1->6)]-beta-D-Man-(1->4)-beta-D-GlcNAc-(1->4)-beta-D-GlcNAc)-L-asparaginyl-[protein] (N-glucan mannose isomer 9A1,2,3B1,2,3) + UDP-alpha-D-glucose = N(4)-(alpha-D-Glc-(1->3)-alpha-D-Man-(1->2)-alpha-D-Man-(1->2)-alpha-D-Man-(1->3)-[alpha-D-Man-(1->2)-alpha-D-Man-(1->3)-[alpha-D-Man-(1->2)-alpha-D-Man-(1->6)]-alpha-D-Man-(1->6)]-beta-D-Man-(1->4)-beta-D-GlcNAc-(1->4)-beta-D-GlcNAc)-L-asparaginyl-[protein] + UDP + H(+) [RHEA:61304]
Member: peptide-O-fucosyltransferase (EC 2.4.1.221). Genes: Fut11 (LEUROT_R10458, A0A7K8E7P0), Pofut1 (LEUROT_R11508, A0A7K8EGP1), Fut10 (LEUROT_R05681, A0A7K8EN20)
  L-seryl-[protein] + GDP-beta-L-fucose = 3-O-(alpha-L-fucosyl)-L-seryl-[protein] + GDP + H(+) [RHEA:63644]
  L-threonyl-[protein] + GDP-beta-L-fucose = 3-O-(alpha-L-fucosyl)-L-threonyl-[protein] + GDP + H(+) [RHEA:70491]
Member: polyprenal reductase (EC 1.3.1.94); 3-oxo-5alpha-steroid 4-dehydrogenase (NADP(+)) (EC 1.3.1.22). Genes: Srd5a3 (LEUROT_R09761, A0A7K8EM59)
  a di-trans,poly-cis-dolichal + NADP(+) = a di-trans,poly-cis-polyprenal + NADPH + H(+) [RHEA:80727]
  a 3-oxo-5alpha-steroid + NADP(+) = a 3-oxo-Delta(4)-steroid + NADPH + H(+) [RHEA:54384]
  androst-4-ene-3,17-dione + NADPH + H(+) = 5alpha-androstan-3,17-dione + NADP(+) [RHEA:50816]
  17beta-hydroxy-5alpha-androstan-3-one + NADP(+) = testosterone + NADPH + H(+) [RHEA:50820]
Other members. Genes: Ostc (LEUROT_R10918, A0A7K8DQU7), Tmtc2 (LEUROT_R09853, A0A7K8DSI0), Rpn1 (LEUROT_R13900, A0A7K8DTP6), Galnt4 (LEUROT_R14635, A0A7K8DUC1), Ddost_0 (LEUROT_R09313, A0A7K8DUX3), Ddost_1 (LEUROT_R15102, A0A7K8DV20), Alg8 (LEUROT_R05290, A0A7K8DY85), Ext1c (LEUROT_R09558, A0A7K8DYJ1), Rpn2 (LEUROT_R00664, A0A7K8DYW4), Galnt9 (LEUROT_R14096, A0A7K8DZE4), Magt1 (LEUROT_R09019, A0A7K8DZX0), Galnt1 (LEUROT_R09774, A0A7K8EB48), Tmtc4 (LEUROT_R03613, A0A7K8EB68), Ogt (LEUROT_R07322, A0A7K8EE45), Pomt2 (LEUROT_R09525, A0A7K8EF03), Tmtc1 (LEUROT_R07752, A0A7K8EIR0), Ext1 (LEUROT_R02746, A0A7K8EJB9), Dpm2 (LEUROT_R13733, A0A7K8EL70), Alg9 (LEUROT_R04265, A0A7K8EQV6), B4galt3_1 (LEUROT_R00945, A0A7K8ERX2)

Pathway: protein glycosylation (protein modification) in Leucopsar rothschildi.
